Organism: Bifidobacterium lemurum. Proteins placed by automatic annotation (unreviewed entries).

Other members. Genes: efp (BLEM_0809, A0A261FTI9)

Pathway: polypeptide chain elongation (protein biosynthesis) in Bifidobacterium lemurum.
